Carbohydrate-active enzymes of one genome, by CAZy family (locus or protein name [GenBank protein]).
Glycoside Hydrolases (GH) in 5 proteins; GlycosylTransferases (GT) in 25 proteins; Carbohydrate Esterases (CE) in 5 proteins; Carbohydrate-Binding Modules (CBM) in 3 proteins

GH73 (1): H5V38_04450 [QNE69224.1]
GH77 (1): H5V38_06430 (MalQ) [QNE67555.1]
GH191 (1): H5V38_10710 [QNE69464.1]
GT1 (1): H5V38_04655 [QNE69265.1]
GT2 (4): H5V38_08290 [QNE67912.1]; H5V38_10540 [QNE68332.1]; H5V38_07330 [QNE67730.1]; H5V38_04665 [QNE69267.1]
GT4 (1): H5V38_08300 [QNE67914.1]
GT4+CE4 (1): H5V38_08735 [QNE67999.1]
GT5 (1): H5V38_06405 [QNE67550.1]
GT9 (5): H5V38_08320 [QNE67918.1]; H5V38_10535 [QNE68331.1]; H5V38_06710 [QNE67610.1]; H5V38_10520 [QNE68328.1]; H5V38_10530 [QNE68330.1]
GT19 (1): H5V38_10275 (LpxB) [QNE68281.1]
GT28 (1): H5V38_00740 (MurG) [QNE68557.1]
GT30 (1): H5V38_04330 (TrmB) [QNE69200.1]
GT32 (1): H5V38_08280 [QNE67910.1]
GT35 (1): H5V38_06425 [QNE67554.1]
GT51 (2): H5V38_10335 (PbpC) [QNE68292.1]; H5V38_10615 [QNE68347.1]
GT104 (1): H5V38_05400 (EarP) [QNE69407.1]
GT119 (2): H5V38_06935 (RodA) [QNE67652.1]; H5V38_03080 [QNE68964.1]
GT121 (1): H5V38_08265 [QNE67907.1]
GTnc (1): H5V38_04015 [QNE69139.1]
CE4 (2): H5V38_08285 [QNE67911.1]; H5V38_08295 [QNE67913.1]
CE9 (1): H5V38_07660 (NagA) [QNE67792.1]
CE11 (1): H5V38_10295 (LpxC) [QNE68285.1]
CBM48+GH13 (2): H5V38_06170 [QNE67504.1]; H5V38_06420 (GlgB) [QNE67553.1]
CBM50+CBM50 (1): H5V38_10820 [QNE68386.1]

This is Fusobacterium hwasookii KCOM 1253.